Gpha2
Organism: Mus musculus (translated from human by orthology)
Identifier: Q925Q5
Protein name: Glycoprotein hormone alpha-2

Regulation collected from pathway and interaction resources:
1. E2f4 (Transcription factor E2F4) regulates transcription of Gpha2 [HTRIdb; PMID 17531812]
2. Foxp3 (Forkhead box protein P3) regulates transcription of Gpha2 [HTRIdb; PMID 20554955]